Pyridoxal 5'-phosphate biosynthesis in Aspergillus uvarum CBS 121591

Class: Cofactor biosynthesis. Proteins placed by automatic annotation (unreviewed entries).

Member: pyridoxal 5'-phosphate synthase (glutamine hydrolyzing) (EC 4.3.3.6). Genes: BO82DRAFT_436683 (A0A319BUI5)
  aldehydo-D-ribose 5-phosphate + D-glyceraldehyde 3-phosphate + L-glutamine = pyridoxal 5'-phosphate + L-glutamate + phosphate + 3 H2O + H(+) [RHEA:31507]
